Transport reactions in Homo sapiens (part 27 of 33)
Subsystem of ecHumanGEM (ecModels, model), a genome-scale metabolic model of Homo sapiens. It holds 8134 reactions and 608 genes.

- phenylacetate [cytosol] → phenylacetate [extracellular]. Transport of Phenylacetate by Diffusion, no gene assigned.
- phenylacetate [extracellular] → phenylacetate [cytosol]. Transport of Phenylacetate by Diffusion (reversible), no gene assigned.
- L-hydroxylysine [cytosol] → L-hydroxylysine [extracellular]. Transport of Erythro-5-Hydroxy-L-Lysinium, Diffusion, no gene assigned.
- L-hydroxylysine [extracellular] → L-hydroxylysine [cytosol]. Transport of Erythro-5-Hydroxy-L-Lysinium, Diffusion (reversible), no gene assigned.
- 3-phosphoserine [cytosol] → 3-phosphoserine [extracellular]. Transport of O-Phospho-L-Serine, Diffusion, no gene assigned.
- 3-phosphoserine [extracellular] → 3-phosphoserine [cytosol]. Transport of O-Phospho-L-Serine, Diffusion (reversible), no gene assigned.
- saccharopine [cytosol] → saccharopine [mitochondria]. Transport of L-Saccharopinate, Intracellular, no gene assigned.
- saccharopine [mitochondria] → saccharopine [cytosol]. Transport of L-Saccharopinate, Intracellular (reversible), no gene assigned.
- saccharopine [cytosol] → saccharopine [extracellular]. Transport of L-Saccharopinate, Extracellular, no gene assigned.
- saccharopine [extracellular] → saccharopine [cytosol]. Transport of L-Saccharopinate, Extracellular (reversible), no gene assigned.
- Sebacicacid [cytosol] → Sebacicacid [extracellular]. Transport of Sebacic Acid by Diffusion, no gene assigned.
- Sebacicacid [extracellular] → Sebacicacid [cytosol]. Transport of Sebacic Acid by Diffusion (reversible), no gene assigned.
- Suberic Acid [cytosol] → Suberic Acid [extracellular]. Transport of Suberic Acid by Diffusion, no gene assigned.
- Suberic Acid [extracellular] → Suberic Acid [cytosol]. Transport of Suberic Acid by Diffusion (reversible), no gene assigned.
- ATP [cytosol] + H2O [cytosol] + Cia-5,8, Tetradecadienoic Acid [cytosol] → ADP [cytosol] + H+ [cytosol] + Pi [cytosol] + Cia-5,8, Tetradecadienoic Acid [extracellular]. Transport of Cis-5, 8-Tetradecadienoic Acid, Active Transport, no gene assigned.
- Cia-5,8, Tetradecadienoic Acid [extracellular] → Cia-5,8, Tetradecadienoic Acid [cytosol]. Transport of Cis-5, 8-Tetradecadienoic Acid, Diffusion (reversible), no gene assigned.
- Cia-5,8, Tetradecadienoic Acid [cytosol] → Cia-5,8, Tetradecadienoic Acid [extracellular]. Transport of Cis-5, 8-Tetradecadienoic Acid, Diffusion, no gene assigned.
- urocanate [cytosol] → urocanate [extracellular]. Transport of Urocanate, no gene assigned.
- urocanate [extracellular] → urocanate [cytosol]. Transport of Urocanate (reversible), no gene assigned.
- Acetyl Isoleucine (Chemspider Id: 9964364) [mitochondria] → Acetyl Isoleucine (Chemspider Id: 9964364) [cytosol]. Transport of Acetyl Isoleucine, Intracellular, no gene assigned.
- Acetyl Isoleucine (Chemspider Id: 9964364) [cytosol] → Acetyl Isoleucine (Chemspider Id: 9964364) [extracellular]. Transport of Acetyl Isoleucine, Extracellular, no gene assigned.
- Acetyl Isoleucine (Chemspider Id: 9964364) [extracellular] → Acetyl Isoleucine (Chemspider Id: 9964364) [cytosol]. Transport of Acetyl Isoleucine, Extracellular (reversible), no gene assigned.
- Acetyl Isoleucine (Chemspider Id: 9964364) [cytosol] → Acetyl Isoleucine (Chemspider Id: 9964364) [mitochondria]. Transport of Acetyl Isoleucine, Intracellular (reversible), no gene assigned.
- N-Acetylleucine [mitochondria] → N-Acetylleucine [cytosol]. Transport of Acetyl Leucine, Intracellular, no gene assigned.
- N-Acetylleucine [cytosol] → N-Acetylleucine [extracellular]. Transport of Acetyl Leucine, Extracellular, no gene assigned.
- N-Acetylleucine [extracellular] → N-Acetylleucine [cytosol]. Transport of Acetyl Leucine, Extracellular (reversible), no gene assigned.
- N-Acetylleucine [cytosol] → N-Acetylleucine [mitochondria]. Transport of Acetyl Leucine, Intracellular (reversible), no gene assigned.
- Acetylhomoserine [mitochondria] → Acetylhomoserine [cytosol]. Transport of Acetyl Homoserine, Intracellular, no gene assigned.
- Acetylhomoserine [cytosol] → Acetylhomoserine [extracellular]. Transport of Acetyl Homoserine, Extracellular, no gene assigned.
- Acetylhomoserine [extracellular] → Acetylhomoserine [cytosol]. Transport of Acetyl Homoserine, Extracellular (reversible), no gene assigned.
- Acetylhomoserine [cytosol] → Acetylhomoserine [mitochondria]. Transport of Acetyl Homoserine, Intracellular (reversible), no gene assigned.
- Phenylacetylglycine [cytosol] → Phenylacetylglycine [extracellular]. Transport of Phenylacetylglycine, Extracellular, no gene assigned.
- Phenylacetylglycine [extracellular] → Phenylacetylglycine [cytosol]. Transport of Phenylacetylglycine, Extracellular (reversible), no gene assigned.
- Lysophosphatidic Acid [peroxisome] → Lysophosphatidic Acid [cytosol]. Intracellular Transport of Lysophosphatidic Acid, no gene assigned.
- Lysophosphatidic Acid [cytosol] → Lysophosphatidic Acid [peroxisome]. Intracellular Transport of Lysophosphatidic Acid (reversible), no gene assigned.
- P-Cresol Sulfate [cytosol] → P-Cresol Sulfate [extracellular]. Secretion of P-Cresol Sulfate, no gene assigned.
- P-Cresol Sulfate [extracellular] → P-Cresol Sulfate [cytosol]. Uptake of P-Cresol Sulfate, no gene assigned.
- 3-Hydroxycinnamic Acid [extracellular] → 3-Hydroxycinnamic Acid [cytosol]. 3-Hydroxycinnamic Acid Uptake, no gene assigned.
- 3-Hydroxycinnamic Acid [cytosol] → 3-Hydroxycinnamic Acid [extracellular]. 3-Hydroxycinanmic Acid Secretion, no gene assigned.
- 3-Hydroxyphenylpropionic Acid (3-Hppa) [extracellular] → 3-Hydroxyphenylpropionic Acid (3-Hppa) [cytosol]. 3-Hydroxyphenylpropionic Acid Uptake, no gene assigned.
- 3-Hydroxyphenylpropionic Acid (3-Hppa) [cytosol] → 3-Hydroxyphenylpropionic Acid (3-Hppa) [extracellular]. 3-Hydroxyphenylpropionic Acid Secretion, no gene assigned.
- normetanephrine [extracellular] → normetanephrine [cytosol]. Transport of L-Normetanephrine, no gene assigned.
- 2 ATP [cytosol] + 2 H2O [cytosol] + 3 normetanephrine [cytosol] → 2 ADP [cytosol] + 2 H+ [cytosol] + 2 Pi [cytosol] + 3 normetanephrine [extracellular]. L-Normetanephrine Seceretion via Secretory Vesicle (ATP Driven), no gene assigned.
- normetanephrine [cytosol] → normetanephrine [extracellular]. Transport of L-Normetanephrine (reversible), no gene assigned.
- trehalose [extracellular] → trehalose [cytosol]. Transport of Trehalose, Reversible, no gene assigned.
- trehalose [cytosol] → trehalose [extracellular]. Transport of Trehalose, Reversible (reversible), no gene assigned.
- 16alpha-hydroxyestrone [cytosol] → 16alpha-hydroxyestrone [extracellular]. Transport of 16Alpha-Hydroxyestrone, no gene assigned.
- 16alpha-hydroxyestrone [extracellular] → 16alpha-hydroxyestrone [cytosol]. Transport of 16Alpha-Hydroxyestrone (reversible), no gene assigned.
- maltotetraose [extracellular] → maltotetraose [cytosol]. Transport of Maltotetraose, Reversible, no gene assigned.
- maltotetraose [cytosol] → maltotetraose [extracellular]. Transport of Maltotetraose, Reversible (reversible), no gene assigned.
- dihydrobiopterin [cytosol] → dihydrobiopterin [extracellular]. Transport of 6,7-Dihydrobiopterin, no gene assigned.
- dihydrobiopterin [extracellular] → dihydrobiopterin [cytosol]. Transport of 6,7-Dihydrobiopterin (reversible), no gene assigned.
- H+ [extracellular] + Alanyl-Arginyl-Cysteine [extracellular] → H+ [cytosol] + Alanyl-Arginyl-Cysteine [cytosol]. Transport of AlaArgCys, Extracellular, encoded by SLC15A1 or SLC15A2.
- H+ [cytosol] + Alanyl-Arginyl-Cysteine [cytosol] → H+ [extracellular] + Alanyl-Arginyl-Cysteine [extracellular]. Transport of AlaArgCys, Extracellular (reversible), encoded by SLC15A1 or SLC15A2.
- H+ [extracellular] + Alanyl-Arginyl-Glycine [extracellular] → H+ [cytosol] + Alanyl-Arginyl-Glycine [cytosol]. Transport of AlaArgGly, Extracellular, encoded by SLC15A1 or SLC15A2.
- H+ [cytosol] + Alanyl-Arginyl-Glycine [cytosol] → H+ [extracellular] + Alanyl-Arginyl-Glycine [extracellular]. Transport of AlaArgGly, Extracellular (reversible), encoded by SLC15A1 or SLC15A2.
- H+ [extracellular] + Alanyl-Asparaginyl-Leucine [extracellular] → H+ [cytosol] + Alanyl-Asparaginyl-Leucine [cytosol]. Transport of AlaAsnLeu, Extracellular, encoded by SLC15A1 or SLC15A2.
- H+ [cytosol] + Alanyl-Asparaginyl-Leucine [cytosol] → H+ [extracellular] + Alanyl-Asparaginyl-Leucine [extracellular]. Transport of AlaAsnLeu, Extracellular (reversible), encoded by SLC15A1 or SLC15A2.
- H+ [extracellular] + Alanyl-Glycyl-Lysine [extracellular] → H+ [cytosol] + Alanyl-Glycyl-Lysine [cytosol]. Transport of AlaGlyLys, Extracellular, encoded by SLC15A1 or SLC15A2.
- H+ [cytosol] + Alanyl-Glycyl-Lysine [cytosol] → H+ [extracellular] + Alanyl-Glycyl-Lysine [extracellular]. Transport of AlaGlyLys, Extracellular (reversible), encoded by SLC15A1 or SLC15A2.
- H+ [extracellular] + Alanyl-Histidyl-Alanine [extracellular] → H+ [cytosol] + Alanyl-Histidyl-Alanine [cytosol]. Transport of AlaHisAla, Extracellular, encoded by SLC15A1 or SLC15A2.
- H+ [cytosol] + Alanyl-Histidyl-Alanine [cytosol] → H+ [extracellular] + Alanyl-Histidyl-Alanine [extracellular]. Transport of AlaHisAla, Extracellular (reversible), encoded by SLC15A1 or SLC15A2.
- H+ [extracellular] + Alanyl-Lysine-Threonine [extracellular] → H+ [cytosol] + Alanyl-Lysine-Threonine [cytosol]. Transport of AlaLysThr, Extracellular, encoded by SLC15A1 or SLC15A2.
- H+ [cytosol] + Alanyl-Lysine-Threonine [cytosol] → H+ [extracellular] + Alanyl-Lysine-Threonine [extracellular]. Transport of AlaLysThr, Extracellular (reversible), encoded by SLC15A1 or SLC15A2.
- H+ [extracellular] + Arginyl-Alanyl-Alanine [extracellular] → H+ [cytosol] + Arginyl-Alanyl-Alanine [cytosol]. Transport of ArgAlaAla, Extracellular, encoded by SLC15A1 or SLC15A2.
- H+ [cytosol] + Arginyl-Alanyl-Alanine [cytosol] → H+ [extracellular] + Arginyl-Alanyl-Alanine [extracellular]. Transport of ArgAlaAla, Extracellular (reversible), encoded by SLC15A1 or SLC15A2.
- H+ [extracellular] + Arginyl-Alanine-Phenylalanine [extracellular] → H+ [cytosol] + Arginyl-Alanine-Phenylalanine [cytosol]. Transport of ArgAlaPhe, Extracellular, encoded by SLC15A1 or SLC15A2.
- H+ [cytosol] + Arginyl-Alanine-Phenylalanine [cytosol] → H+ [extracellular] + Arginyl-Alanine-Phenylalanine [extracellular]. Transport of ArgAlaPhe, Extracellular (reversible), encoded by SLC15A1 or SLC15A2.
- H+ [extracellular] + Arginyl-Alanyl-Threonine [extracellular] → H+ [cytosol] + Arginyl-Alanyl-Threonine [cytosol]. Transport of ArgAlaThr, Extracellular, encoded by SLC15A1 or SLC15A2.
- H+ [cytosol] + Arginyl-Alanyl-Threonine [cytosol] → H+ [extracellular] + Arginyl-Alanyl-Threonine [extracellular]. Transport of ArgAlaThr, Extracellular (reversible), encoded by SLC15A1 or SLC15A2.
- H+ [extracellular] + Arginyl-Arginine [extracellular] → H+ [cytosol] + Arginyl-Arginine [cytosol]. Transport of ArgArg, Extracellular, encoded by SLC15A1 or SLC15A2.
- H+ [cytosol] + Arginyl-Arginine [cytosol] → H+ [extracellular] + Arginyl-Arginine [extracellular]. Transport of ArgArg, Extracellular (reversible), encoded by SLC15A1 or SLC15A2.
- H+ [extracellular] + Arginyl-Arginyl-Lysine [extracellular] → H+ [cytosol] + Arginyl-Arginyl-Lysine [cytosol]. Transport of ArgArgLys, Extracellular, encoded by SLC15A1 or SLC15A2.
- H+ [cytosol] + Arginyl-Arginyl-Lysine [cytosol] → H+ [extracellular] + Arginyl-Arginyl-Lysine [extracellular]. Transport of ArgArgLys, Extracellular (reversible), encoded by SLC15A1 or SLC15A2.
- H+ [extracellular] + Arginyl-Arginyl-Metheonine [extracellular] → H+ [cytosol] + Arginyl-Arginyl-Metheonine [cytosol]. Transport of ArgArgMet, Extracellular, encoded by SLC15A1 or SLC15A2.
- H+ [cytosol] + Arginyl-Arginyl-Metheonine [cytosol] → H+ [extracellular] + Arginyl-Arginyl-Metheonine [extracellular]. Transport of ArgArgMet, Extracellular (reversible), encoded by SLC15A1 or SLC15A2.
- H+ [extracellular] + Arginyl-Cystinyl-Glycine [extracellular] → H+ [cytosol] + Arginyl-Cystinyl-Glycine [cytosol]. Transport of ArgCysGly, Extracellular, encoded by SLC15A1 or SLC15A2.
- H+ [cytosol] + Arginyl-Cystinyl-Glycine [cytosol] → H+ [extracellular] + Arginyl-Cystinyl-Glycine [extracellular]. Transport of ArgCysGly, Extracellular (reversible), encoded by SLC15A1 or SLC15A2.
- H+ [extracellular] + Arginyl-Cystinyl-Serine [extracellular] → H+ [cytosol] + Arginyl-Cystinyl-Serine [cytosol]. Transport of ArgCysSer, Extracellular, encoded by SLC15A1 or SLC15A2.
- H+ [cytosol] + Arginyl-Cystinyl-Serine [cytosol] → H+ [extracellular] + Arginyl-Cystinyl-Serine [extracellular]. Transport of ArgCysSer, Extracellular (reversible), encoded by SLC15A1 or SLC15A2.
- H+ [extracellular] + Arginyl-Glutamyl-Glutamate [extracellular] → H+ [cytosol] + Arginyl-Glutamyl-Glutamate [cytosol]. Transport of ArgGluGlu, Extracellular, encoded by SLC15A1 or SLC15A2.
- H+ [cytosol] + Arginyl-Glutamyl-Glutamate [cytosol] → H+ [extracellular] + Arginyl-Glutamyl-Glutamate [extracellular]. Transport of ArgGluGlu, Extracellular (reversible), encoded by SLC15A1 or SLC15A2.
- H+ [extracellular] + Arginyl-Glutamyl-Proline [extracellular] → H+ [cytosol] + Arginyl-Glutamyl-Proline [cytosol]. Transport of ArgGluPro, Extracellular, encoded by SLC15A1 or SLC15A2.
- H+ [cytosol] + Arginyl-Glutamyl-Proline [cytosol] → H+ [extracellular] + Arginyl-Glutamyl-Proline [extracellular]. Transport of ArgGluPro, Extracellular (reversible), encoded by SLC15A1 or SLC15A2.
- H+ [extracellular] + Arginyl-Glycyl-Glycine [extracellular] → H+ [cytosol] + Arginyl-Glycyl-Glycine [cytosol]. Transport of ArgGlyGly, Extracellular, encoded by SLC15A1 or SLC15A2.
- H+ [cytosol] + Arginyl-Glycyl-Glycine [cytosol] → H+ [extracellular] + Arginyl-Glycyl-Glycine [extracellular]. Transport of ArgGlyGly, Extracellular (reversible), encoded by SLC15A1 or SLC15A2.
- H+ [extracellular] + Arginyl-Histidyl-Threonine [extracellular] → H+ [cytosol] + Arginyl-Histidyl-Threonine [cytosol]. Transport of ArgHisThr, Extracellular, encoded by SLC15A1 or SLC15A2.
- H+ [cytosol] + Arginyl-Histidyl-Threonine [cytosol] → H+ [extracellular] + Arginyl-Histidyl-Threonine [extracellular]. Transport of ArgHisThr, Extracellular (reversible), encoded by SLC15A1 or SLC15A2.
- H+ [extracellular] + Arginyl-Leucyl-Phenylalanine [extracellular] → H+ [cytosol] + Arginyl-Leucyl-Phenylalanine [cytosol]. Transport of ArgLeuPhe, Extracellular, encoded by SLC15A1 or SLC15A2.
- H+ [cytosol] + Arginyl-Leucyl-Phenylalanine [cytosol] → H+ [extracellular] + Arginyl-Leucyl-Phenylalanine [extracellular]. Transport of ArgLeuPhe, Extracellular (reversible), encoded by SLC15A1 or SLC15A2.
- H+ [extracellular] + Arginyl-Lysyl-Aspartate [extracellular] → H+ [cytosol] + Arginyl-Lysyl-Aspartate [cytosol]. Transport of ArgLysAsp, Extracellular, encoded by SLC15A1 or SLC15A2.
- H+ [cytosol] + Arginyl-Lysyl-Aspartate [cytosol] → H+ [extracellular] + Arginyl-Lysyl-Aspartate [extracellular]. Transport of ArgLysAsp, Extracellular (reversible), encoded by SLC15A1 or SLC15A2.
- H+ [extracellular] + Arginyl-Phenylalanine-Arginine [extracellular] → H+ [cytosol] + Arginyl-Phenylalanine-Arginine [cytosol]. Transport of ArgPheArg, Extracellular, encoded by SLC15A1 or SLC15A2.
- H+ [cytosol] + Arginyl-Phenylalanine-Arginine [cytosol] → H+ [extracellular] + Arginyl-Phenylalanine-Arginine [extracellular]. Transport of ArgPheArg, Extracellular (reversible), encoded by SLC15A1 or SLC15A2.
- H+ [extracellular] + Arginyl-Prolyl-Methionine [extracellular] → H+ [cytosol] + Arginyl-Prolyl-Methionine [cytosol]. Transport of ArgProMet, Extracellular, encoded by SLC15A1 or SLC15A2.
- H+ [cytosol] + Arginyl-Prolyl-Methionine [cytosol] → H+ [extracellular] + Arginyl-Prolyl-Methionine [extracellular]. Transport of ArgProMet, Extracellular (reversible), encoded by SLC15A1 or SLC15A2.
- H+ [extracellular] + Arginyl-Prolyl-Threonine [extracellular] → H+ [cytosol] + Arginyl-Prolyl-Threonine [cytosol]. Transport of ArgProThr, Extracellular, encoded by SLC15A1 or SLC15A2.
- H+ [cytosol] + Arginyl-Prolyl-Threonine [cytosol] → H+ [extracellular] + Arginyl-Prolyl-Threonine [extracellular]. Transport of ArgProThr, Extracellular (reversible), encoded by SLC15A1 or SLC15A2.
- H+ [extracellular] + Arginyl-Seryl-Serine [extracellular] → H+ [cytosol] + Arginyl-Seryl-Serine [cytosol]. Transport of ArgSerSer, Extracellular, encoded by SLC15A1 or SLC15A2.
- H+ [cytosol] + Arginyl-Seryl-Serine [cytosol] → H+ [extracellular] + Arginyl-Seryl-Serine [extracellular]. Transport of ArgSerSer, Extracellular (reversible), encoded by SLC15A1 or SLC15A2.
- H+ [extracellular] + Argtyrval [extracellular] → H+ [cytosol] + Argtyrval [cytosol]. Transport of ArgtyrVal, Extracellular, encoded by SLC15A1 or SLC15A2.
- H+ [cytosol] + Argtyrval [cytosol] → H+ [extracellular] + Argtyrval [extracellular]. Transport of ArgtyrVal, Extracellular (reversible), encoded by SLC15A1 or SLC15A2.
- H+ [extracellular] + Arginyl-Valyl-Cysteine [extracellular] → H+ [cytosol] + Arginyl-Valyl-Cysteine [cytosol]. Transport of ArgValCys, Extracellular, encoded by SLC15A1 or SLC15A2.
- H+ [cytosol] + Arginyl-Valyl-Cysteine [cytosol] → H+ [extracellular] + Arginyl-Valyl-Cysteine [extracellular]. Transport of ArgValCys, Extracellular (reversible), encoded by SLC15A1 or SLC15A2.
- H+ [extracellular] + Arginyl-Valyl-Tryptophan [extracellular] → H+ [cytosol] + Arginyl-Valyl-Tryptophan [cytosol]. Transport of ArgValTrp, Extracellular, encoded by SLC15A1 or SLC15A2.
- H+ [cytosol] + Arginyl-Valyl-Tryptophan [cytosol] → H+ [extracellular] + Arginyl-Valyl-Tryptophan [extracellular]. Transport of ArgValTrp, Extracellular (reversible), encoded by SLC15A1 or SLC15A2.
- H+ [extracellular] + Asparaginyl-Asparaginyl-Arginine [extracellular] → H+ [cytosol] + Asparaginyl-Asparaginyl-Arginine [cytosol]. Transport of AsnAsnArg, Extracellular, encoded by SLC15A1 or SLC15A2.
- H+ [cytosol] + Asparaginyl-Asparaginyl-Arginine [cytosol] → H+ [extracellular] + Asparaginyl-Asparaginyl-Arginine [extracellular]. Transport of AsnAsnArg, Extracellular (reversible), encoded by SLC15A1 or SLC15A2.
- H+ [extracellular] + Asparaginyl-Cysteinyl-Cysteine [extracellular] → H+ [cytosol] + Asparaginyl-Cysteinyl-Cysteine [cytosol]. Transport of AsnCysCys, Extracellular, encoded by SLC15A1 or SLC15A2.
- H+ [cytosol] + Asparaginyl-Cysteinyl-Cysteine [cytosol] → H+ [extracellular] + Asparaginyl-Cysteinyl-Cysteine [extracellular]. Transport of AsnCysCys, Extracellular (reversible), encoded by SLC15A1 or SLC15A2.
- H+ [extracellular] + Asparaginyl-Methionyl-Proline [extracellular] → H+ [cytosol] + Asparaginyl-Methionyl-Proline [cytosol]. Transport of AsnMetPro, Extracellular, encoded by SLC15A1 or SLC15A2.
- H+ [cytosol] + Asparaginyl-Methionyl-Proline [cytosol] → H+ [extracellular] + Asparaginyl-Methionyl-Proline [extracellular]. Transport of AsnMetPro, Extracellular (reversible), encoded by SLC15A1 or SLC15A2.
- H+ [extracellular] + Asparaginyl-Phenylalanyl-Aspartate [extracellular] → H+ [cytosol] + Asparaginyl-Phenylalanyl-Aspartate [cytosol]. Transport of AsnPheAsp, Extracellular, encoded by SLC15A1 or SLC15A2.
- H+ [cytosol] + Asparaginyl-Phenylalanyl-Aspartate [cytosol] → H+ [extracellular] + Asparaginyl-Phenylalanyl-Aspartate [extracellular]. Transport of AsnPheAsp, Extracellular (reversible), encoded by SLC15A1 or SLC15A2.
- H+ [extracellular] + Asparaginyl-Phenylalanyl-Cysteine [extracellular] → H+ [cytosol] + Asparaginyl-Phenylalanyl-Cysteine [cytosol]. Transport of AsnPheCys, Extracellular, encoded by SLC15A1 or SLC15A2.
- H+ [cytosol] + Asparaginyl-Phenylalanyl-Cysteine [cytosol] → H+ [extracellular] + Asparaginyl-Phenylalanyl-Cysteine [extracellular]. Transport of AsnPheCys, Extracellular (reversible), encoded by SLC15A1 or SLC15A2.
- H+ [extracellular] + Asparaginyl-Tyrosyl-Glycine [extracellular] → H+ [cytosol] + Asparaginyl-Tyrosyl-Glycine [cytosol]. Transport of AsntyrGly, Extracellular, encoded by SLC15A1 or SLC15A2.
- H+ [cytosol] + Asparaginyl-Tyrosyl-Glycine [cytosol] → H+ [extracellular] + Asparaginyl-Tyrosyl-Glycine [extracellular]. Transport of AsntyrGly, Extracellular (reversible), encoded by SLC15A1 or SLC15A2.
- H+ [extracellular] + Asparaginyl-Tyrosyl-Phenylalanine [extracellular] → H+ [cytosol] + Asparaginyl-Tyrosyl-Phenylalanine [cytosol]. Transport of AsntyrPhe, Extracellular, encoded by SLC15A1 or SLC15A2.
- H+ [cytosol] + Asparaginyl-Tyrosyl-Phenylalanine [cytosol] → H+ [extracellular] + Asparaginyl-Tyrosyl-Phenylalanine [extracellular]. Transport of AsntyrPhe, Extracellular (reversible), encoded by SLC15A1 or SLC15A2.
- H+ [extracellular] + Asparaginyl-Tyrosyl-Threonine [extracellular] → H+ [cytosol] + Asparaginyl-Tyrosyl-Threonine [cytosol]. Transport of AsntyrThr, Extracellular, encoded by SLC15A1 or SLC15A2.
- H+ [cytosol] + Asparaginyl-Tyrosyl-Threonine [cytosol] → H+ [extracellular] + Asparaginyl-Tyrosyl-Threonine [extracellular]. Transport of AsntyrThr, Extracellular (reversible), encoded by SLC15A1 or SLC15A2.
- H+ [extracellular] + Asparaginyl-Alanyl-Arginine [extracellular] → H+ [cytosol] + Asparaginyl-Alanyl-Arginine [cytosol]. Transport of AspAlaArg, Extracellular, encoded by SLC15A1 or SLC15A2.
- H+ [cytosol] + Asparaginyl-Alanyl-Arginine [cytosol] → H+ [extracellular] + Asparaginyl-Alanyl-Arginine [extracellular]. Transport of AspAlaArg, Extracellular (reversible), encoded by SLC15A1 or SLC15A2.
- H+ [extracellular] + Aspartyl-Asparaginyl-Glutamate [extracellular] → H+ [cytosol] + Aspartyl-Asparaginyl-Glutamate [cytosol]. Transport of AspAsnGlu, Extracellular, encoded by SLC15A1 or SLC15A2.
- H+ [cytosol] + Aspartyl-Asparaginyl-Glutamate [cytosol] → H+ [extracellular] + Aspartyl-Asparaginyl-Glutamate [extracellular]. Transport of AspAsnGlu, Extracellular (reversible), encoded by SLC15A1 or SLC15A2.
- H+ [extracellular] + Aspartyl-Glutamate [extracellular] → H+ [cytosol] + Aspartyl-Glutamate [cytosol]. Transport of AspGlu, Extracellular, encoded by SLC15A1 or SLC15A2.
- H+ [cytosol] + Aspartyl-Glutamate [cytosol] → H+ [extracellular] + Aspartyl-Glutamate [extracellular]. Transport of AspGlu, Extracellular (reversible), encoded by SLC15A1 or SLC15A2.
- H+ [extracellular] + Aspartyl-Glutamyl-Proline [extracellular] → H+ [cytosol] + Aspartyl-Glutamyl-Proline [cytosol]. Transport of AspGluPro, Extracellular, encoded by SLC15A1 or SLC15A2.
- H+ [cytosol] + Aspartyl-Glutamyl-Proline [cytosol] → H+ [extracellular] + Aspartyl-Glutamyl-Proline [extracellular]. Transport of AspGluPro, Extracellular (reversible), encoded by SLC15A1 or SLC15A2.
- H+ [extracellular] + Aspartyl-Glutamyl-Tryptophan [extracellular] → H+ [cytosol] + Aspartyl-Glutamyl-Tryptophan [cytosol]. Transport of AspGluTrp, Extracellular, encoded by SLC15A1 or SLC15A2.
- H+ [cytosol] + Aspartyl-Glutamyl-Tryptophan [cytosol] → H+ [extracellular] + Aspartyl-Glutamyl-Tryptophan [extracellular]. Transport of AspGluTrp, Extracellular (reversible), encoded by SLC15A1 or SLC15A2.
- H+ [extracellular] + Aspartyl-Histidyl-Cysteine [extracellular] → H+ [cytosol] + Aspartyl-Histidyl-Cysteine [cytosol]. Transport of AspHisCys, Extracellular, encoded by SLC15A1 or SLC15A2.
- H+ [cytosol] + Aspartyl-Histidyl-Cysteine [cytosol] → H+ [extracellular] + Aspartyl-Histidyl-Cysteine [extracellular]. Transport of AspHisCys, Extracellular (reversible), encoded by SLC15A1 or SLC15A2.
- H+ [extracellular] + Aspartyl-Histidyl-Proline [extracellular] → H+ [cytosol] + Aspartyl-Histidyl-Proline [cytosol]. Transport of AspHisPro, Extracellular, encoded by SLC15A1 or SLC15A2.
- H+ [cytosol] + Aspartyl-Histidyl-Proline [cytosol] → H+ [extracellular] + Aspartyl-Histidyl-Proline [extracellular]. Transport of AspHisPro, Extracellular (reversible), encoded by SLC15A1 or SLC15A2.
- H+ [extracellular] + Aspartyl-Lysyl-Glutamate [extracellular] → H+ [cytosol] + Aspartyl-Lysyl-Glutamate [cytosol]. Transport of AspLysGlu, Extracellular, encoded by SLC15A1 or SLC15A2.
- H+ [cytosol] + Aspartyl-Lysyl-Glutamate [cytosol] → H+ [extracellular] + Aspartyl-Lysyl-Glutamate [extracellular]. Transport of AspLysGlu, Extracellular (reversible), encoded by SLC15A1 or SLC15A2.
- H+ [extracellular] + Aspartyl-Lysyl-Histidine [extracellular] → H+ [cytosol] + Aspartyl-Lysyl-Histidine [cytosol]. Transport of AspLysHis, Extracellular, encoded by SLC15A1 or SLC15A2.
- H+ [cytosol] + Aspartyl-Lysyl-Histidine [cytosol] → H+ [extracellular] + Aspartyl-Lysyl-Histidine [extracellular]. Transport of AspLysHis, Extracellular (reversible), encoded by SLC15A1 or SLC15A2.
- H+ [extracellular] + Aspartyl-Methionyl-Aspartate [extracellular] → H+ [cytosol] + Aspartyl-Methionyl-Aspartate [cytosol]. Transport of AspMetAsp, Extracellular, encoded by SLC15A1 or SLC15A2.
- H+ [cytosol] + Aspartyl-Methionyl-Aspartate [cytosol] → H+ [extracellular] + Aspartyl-Methionyl-Aspartate [extracellular]. Transport of AspMetAsp, Extracellular (reversible), encoded by SLC15A1 or SLC15A2.
- H+ [extracellular] + Aspartyl-Prolyl-Lysine [extracellular] → H+ [cytosol] + Aspartyl-Prolyl-Lysine [cytosol]. Transport of AspProLys, Extracellular, encoded by SLC15A1 or SLC15A2.
- H+ [cytosol] + Aspartyl-Prolyl-Lysine [cytosol] → H+ [extracellular] + Aspartyl-Prolyl-Lysine [extracellular]. Transport of AspProLys, Extracellular (reversible), encoded by SLC15A1 or SLC15A2.
- H+ [extracellular] + Aspartyl-Valyl-Asparagine [extracellular] → H+ [cytosol] + Aspartyl-Valyl-Asparagine [cytosol]. Transport of AspValAsn, Extracellular, encoded by SLC15A1 or SLC15A2.
- H+ [cytosol] + Aspartyl-Valyl-Asparagine [cytosol] → H+ [extracellular] + Aspartyl-Valyl-Asparagine [extracellular]. Transport of AspValAsn, Extracellular (reversible), encoded by SLC15A1 or SLC15A2.
- H+ [extracellular] + Cystyl-Asparaginyl-Methionine [extracellular] → H+ [cytosol] + Cystyl-Asparaginyl-Methionine [cytosol]. Transport of CysAsnMet, Extracellular, encoded by SLC15A1 or SLC15A2.
- H+ [cytosol] + Cystyl-Asparaginyl-Methionine [cytosol] → H+ [extracellular] + Cystyl-Asparaginyl-Methionine [extracellular]. Transport of CysAsnMet, Extracellular (reversible), encoded by SLC15A1 or SLC15A2.
- H+ [extracellular] + Cystyl-Aspartyl-Phenylalanine [extracellular] → H+ [cytosol] + Cystyl-Aspartyl-Phenylalanine [cytosol]. Transport of CysAspPhe, Extracellular, encoded by SLC15A1 or SLC15A2.
- H+ [cytosol] + Cystyl-Aspartyl-Phenylalanine [cytosol] → H+ [extracellular] + Cystyl-Aspartyl-Phenylalanine [extracellular]. Transport of CysAspPhe, Extracellular (reversible), encoded by SLC15A1 or SLC15A2.
- H+ [extracellular] + Cystyl-Cysteine [extracellular] → H+ [cytosol] + Cystyl-Cysteine [cytosol]. Transport of CysCys, Extracellular, encoded by SLC15A1 or SLC15A2.
- H+ [cytosol] + Cystyl-Cysteine [cytosol] → H+ [extracellular] + Cystyl-Cysteine [extracellular]. Transport of CysCys, Extracellular (reversible), encoded by SLC15A1 or SLC15A2.
- H+ [extracellular] + Cystyl-Glutaminyl-Methionine [extracellular] → H+ [cytosol] + Cystyl-Glutaminyl-Methionine [cytosol]. Transport of CysGlnMet, Extracellular, encoded by SLC15A1 or SLC15A2.
- H+ [cytosol] + Cystyl-Glutaminyl-Methionine [cytosol] → H+ [extracellular] + Cystyl-Glutaminyl-Methionine [extracellular]. Transport of CysGlnMet, Extracellular (reversible), encoded by SLC15A1 or SLC15A2.
- H+ [extracellular] + Cystyl-Glutamyl-Histidine [extracellular] → H+ [cytosol] + Cystyl-Glutamyl-Histidine [cytosol]. Transport of CysGluHis, Extracellular, encoded by SLC15A1 or SLC15A2.
- H+ [cytosol] + Cystyl-Glutamyl-Histidine [cytosol] → H+ [extracellular] + Cystyl-Glutamyl-Histidine [extracellular]. Transport of CysGluHis, Extracellular (reversible), encoded by SLC15A1 or SLC15A2.
- H+ [extracellular] + Cystyl-Glutamyl-Tryptophan [extracellular] → H+ [cytosol] + Cystyl-Glutamyl-Tryptophan [cytosol]. Transport of CysGluTrp, Extracellular, encoded by SLC15A1 or SLC15A2.
- H+ [cytosol] + Cystyl-Glutamyl-Tryptophan [cytosol] → H+ [extracellular] + Cystyl-Glutamyl-Tryptophan [extracellular]. Transport of CysGluTrp, Extracellular (reversible), encoded by SLC15A1 or SLC15A2.
- H+ [extracellular] + Cystyl-Leucyl-Threonine [extracellular] → H+ [cytosol] + Cystyl-Leucyl-Threonine [cytosol]. Transport of CysLeuThr, Extracellular, encoded by SLC15A1 or SLC15A2.
- H+ [cytosol] + Cystyl-Leucyl-Threonine [cytosol] → H+ [extracellular] + Cystyl-Leucyl-Threonine [extracellular]. Transport of CysLeuThr, Extracellular (reversible), encoded by SLC15A1 or SLC15A2.
- H+ [extracellular] + Cystyl-Seryl-Methionine [extracellular] → H+ [cytosol] + Cystyl-Seryl-Methionine [cytosol]. Transport of CysSerMet, Extracellular, encoded by SLC15A1 or SLC15A2.
- H+ [cytosol] + Cystyl-Seryl-Methionine [cytosol] → H+ [extracellular] + Cystyl-Seryl-Methionine [extracellular]. Transport of CysSerMet, Extracellular (reversible), encoded by SLC15A1 or SLC15A2.
- H+ [extracellular] + Cystyl-Tyrosyl-Asparagine [extracellular] → H+ [cytosol] + Cystyl-Tyrosyl-Asparagine [cytosol]. Transport of CystyrAsn, Extracellular, encoded by SLC15A1 or SLC15A2.
- H+ [cytosol] + Cystyl-Tyrosyl-Asparagine [cytosol] → H+ [extracellular] + Cystyl-Tyrosyl-Asparagine [extracellular]. Transport of CystyrAsn, Extracellular (reversible), encoded by SLC15A1 or SLC15A2.
- H+ [extracellular] + Glutaminyl-Asparaginyl-Glutamine [extracellular] → H+ [cytosol] + Glutaminyl-Asparaginyl-Glutamine [cytosol]. Transport of GlnAsnGln, Extracellular, encoded by SLC15A1 or SLC15A2.
- H+ [cytosol] + Glutaminyl-Asparaginyl-Glutamine [cytosol] → H+ [extracellular] + Glutaminyl-Asparaginyl-Glutamine [extracellular]. Transport of GlnAsnGln, Extracellular (reversible), encoded by SLC15A1 or SLC15A2.
- H+ [extracellular] + Glutaminyl-Histidyl-Histidine [extracellular] → H+ [cytosol] + Glutaminyl-Histidyl-Histidine [cytosol]. Transport of GlnHisHis, Extracellular, encoded by SLC15A1 or SLC15A2.
- H+ [cytosol] + Glutaminyl-Histidyl-Histidine [cytosol] → H+ [extracellular] + Glutaminyl-Histidyl-Histidine [extracellular]. Transport of GlnHisHis, Extracellular (reversible), encoded by SLC15A1 or SLC15A2.
- H+ [extracellular] + Glutaminyl-Histidyl-Lysine [extracellular] → H+ [cytosol] + Glutaminyl-Histidyl-Lysine [cytosol]. Transport of GlnHisLys, Extracellular, encoded by SLC15A1 or SLC15A2.
- H+ [cytosol] + Glutaminyl-Histidyl-Lysine [cytosol] → H+ [extracellular] + Glutaminyl-Histidyl-Lysine [extracellular]. Transport of GlnHisLys, Extracellular (reversible), encoded by SLC15A1 or SLC15A2.
- H+ [extracellular] + Glutaminyl-Lysyl-Lysine [extracellular] → H+ [cytosol] + Glutaminyl-Lysyl-Lysine [cytosol]. Transport of GlnLysLys, Extracellular, encoded by SLC15A1 or SLC15A2.
- H+ [cytosol] + Glutaminyl-Lysyl-Lysine [cytosol] → H+ [extracellular] + Glutaminyl-Lysyl-Lysine [extracellular]. Transport of GlnLysLys, Extracellular (reversible), encoded by SLC15A1 or SLC15A2.
- H+ [extracellular] + Glutaminyl-Lysyl-Tryptophan [extracellular] → H+ [cytosol] + Glutaminyl-Lysyl-Tryptophan [cytosol]. Transport of GlnLysTrp, Extracellular, encoded by SLC15A1 or SLC15A2.
- H+ [cytosol] + Glutaminyl-Lysyl-Tryptophan [cytosol] → H+ [extracellular] + Glutaminyl-Lysyl-Tryptophan [extracellular]. Transport of GlnLysTrp, Extracellular (reversible), encoded by SLC15A1 or SLC15A2.
- H+ [extracellular] + Glutaminyl-Prolyl-Glutamate [extracellular] → H+ [cytosol] + Glutaminyl-Prolyl-Glutamate [cytosol]. Transport of GlnProGlu, Extracellular, encoded by SLC15A1 or SLC15A2.
- H+ [cytosol] + Glutaminyl-Prolyl-Glutamate [cytosol] → H+ [extracellular] + Glutaminyl-Prolyl-Glutamate [extracellular]. Transport of GlnProGlu, Extracellular (reversible), encoded by SLC15A1 or SLC15A2.
- H+ [extracellular] + Glutaminyl-Tryptophanyl-Glutamate [extracellular] → H+ [cytosol] + Glutaminyl-Tryptophanyl-Glutamate [cytosol]. Transport of GlnTrpGlu, Extracellular, encoded by SLC15A1 or SLC15A2.
- H+ [cytosol] + Glutaminyl-Tryptophanyl-Glutamate [cytosol] → H+ [extracellular] + Glutaminyl-Tryptophanyl-Glutamate [extracellular]. Transport of GlnTrpGlu, Extracellular (reversible), encoded by SLC15A1 or SLC15A2.
- H+ [extracellular] + Glutaminyl-Tyrosyl-Leucine [extracellular] → H+ [cytosol] + Glutaminyl-Tyrosyl-Leucine [cytosol]. Transport of GlntyrLeu, Extracellular, encoded by SLC15A1 or SLC15A2.
- H+ [cytosol] + Glutaminyl-Tyrosyl-Leucine [cytosol] → H+ [extracellular] + Glutaminyl-Tyrosyl-Leucine [extracellular]. Transport of GlntyrLeu, Extracellular (reversible), encoded by SLC15A1 or SLC15A2.
- H+ [extracellular] + Glutaminyl-Arginyl-Leucine [extracellular] → H+ [cytosol] + Glutaminyl-Arginyl-Leucine [cytosol]. Transport of GluArgLeu, Extracellular, encoded by SLC15A1 or SLC15A2.
- H+ [cytosol] + Glutaminyl-Arginyl-Leucine [cytosol] → H+ [extracellular] + Glutaminyl-Arginyl-Leucine [extracellular]. Transport of GluArgLeu, Extracellular (reversible), encoded by SLC15A1 or SLC15A2.
- H+ [extracellular] + Glutaminyl-Asparaginyl-Leucine [extracellular] → H+ [cytosol] + Glutaminyl-Asparaginyl-Leucine [cytosol]. Transport of GluAsnLeu, Extracellular, encoded by SLC15A1 or SLC15A2.
- H+ [cytosol] + Glutaminyl-Asparaginyl-Leucine [cytosol] → H+ [extracellular] + Glutaminyl-Asparaginyl-Leucine [extracellular]. Transport of GluAsnLeu, Extracellular (reversible), encoded by SLC15A1 or SLC15A2.
- H+ [extracellular] + Glutamyl-Glutamate [extracellular] → H+ [cytosol] + Glutamyl-Glutamate [cytosol]. Transport of GluGlu, Extracellular, encoded by SLC15A1 or SLC15A2.
- H+ [cytosol] + Glutamyl-Glutamate [cytosol] → H+ [extracellular] + Glutamyl-Glutamate [extracellular]. Transport of GluGlu, Extracellular (reversible), encoded by SLC15A1 or SLC15A2.
- H+ [extracellular] + Glutamyl-Isoleucyl-Lysine [extracellular] → H+ [cytosol] + Glutamyl-Isoleucyl-Lysine [cytosol]. Transport of GluIleLys, Extracellular, encoded by SLC15A1 or SLC15A2.
- H+ [cytosol] + Glutamyl-Isoleucyl-Lysine [cytosol] → H+ [extracellular] + Glutamyl-Isoleucyl-Lysine [extracellular]. Transport of GluIleLys, Extracellular (reversible), encoded by SLC15A1 or SLC15A2.
- H+ [extracellular] + Glutamyl-Leucine [extracellular] → H+ [cytosol] + Glutamyl-Leucine [cytosol]. Transport of GluLeu, Extracellular, encoded by SLC15A1 or SLC15A2.
- H+ [cytosol] + Glutamyl-Leucine [cytosol] → H+ [extracellular] + Glutamyl-Leucine [extracellular]. Transport of GluLeu, Extracellular (reversible), encoded by SLC15A1 or SLC15A2.
- H+ [extracellular] + Glutamyl-Methionine [extracellular] → H+ [cytosol] + Glutamyl-Methionine [cytosol]. Transport of GluMet, Extracellular, encoded by SLC15A1 or SLC15A2.
- H+ [cytosol] + Glutamyl-Methionine [cytosol] → H+ [extracellular] + Glutamyl-Methionine [extracellular]. Transport of GluMet, Extracellular (reversible), encoded by SLC15A1 or SLC15A2.
- H+ [extracellular] + Glutamyl-Methioninyl-Histidine [extracellular] → H+ [cytosol] + Glutamyl-Methioninyl-Histidine [cytosol]. Transport of GluMetHis, Extracellular, encoded by SLC15A1 or SLC15A2.
- H+ [cytosol] + Glutamyl-Methioninyl-Histidine [cytosol] → H+ [extracellular] + Glutamyl-Methioninyl-Histidine [extracellular]. Transport of GluMetHis, Extracellular (reversible), encoded by SLC15A1 or SLC15A2.
- H+ [extracellular] + Glutamyl-Threonine [extracellular] → H+ [cytosol] + Glutamyl-Threonine [cytosol]. Transport of GluThr, Extracellular, encoded by SLC15A1 or SLC15A2.
- H+ [cytosol] + Glutamyl-Threonine [cytosol] → H+ [extracellular] + Glutamyl-Threonine [extracellular]. Transport of GluThr, Extracellular (reversible), encoded by SLC15A1 or SLC15A2.
- H+ [extracellular] + Glutamyl-Threonyl-Lysine [extracellular] → H+ [cytosol] + Glutamyl-Threonyl-Lysine [cytosol]. Transport of GluThrLys, Extracellular, encoded by SLC15A1 or SLC15A2.
- H+ [cytosol] + Glutamyl-Threonyl-Lysine [cytosol] → H+ [extracellular] + Glutamyl-Threonyl-Lysine [extracellular]. Transport of GluThrLys, Extracellular (reversible), encoded by SLC15A1 or SLC15A2.
- H+ [extracellular] + Glutamyl-Tryptophanyl-Alanine [extracellular] → H+ [cytosol] + Glutamyl-Tryptophanyl-Alanine [cytosol]. Transport of GluTrpAla, Extracellular, encoded by SLC15A1 or SLC15A2.
- H+ [cytosol] + Glutamyl-Tryptophanyl-Alanine [cytosol] → H+ [extracellular] + Glutamyl-Tryptophanyl-Alanine [extracellular]. Transport of GluTrpAla, Extracellular (reversible), encoded by SLC15A1 or SLC15A2.
- H+ [extracellular] + Glycyl-Histidyl-Asparagine [extracellular] → H+ [cytosol] + Glycyl-Histidyl-Asparagine [cytosol]. Transport of GlyHisAsn, Extracellular, encoded by SLC15A1 or SLC15A2.
- H+ [cytosol] + Glycyl-Histidyl-Asparagine [cytosol] → H+ [extracellular] + Glycyl-Histidyl-Asparagine [extracellular]. Transport of GlyHisAsn, Extracellular (reversible), encoded by SLC15A1 or SLC15A2.
- H+ [extracellular] + Glycyl-Histidyl-Lysine [extracellular] → H+ [cytosol] + Glycyl-Histidyl-Lysine [cytosol]. Transport of GlyHisLys, Extracellular, encoded by SLC15A1 or SLC15A2.
- H+ [cytosol] + Glycyl-Histidyl-Lysine [cytosol] → H+ [extracellular] + Glycyl-Histidyl-Lysine [extracellular]. Transport of GlyHisLys, Extracellular (reversible), encoded by SLC15A1 or SLC15A2.
- H+ [extracellular] + Glycyl-Lysyl-Cysteine [extracellular] → H+ [cytosol] + Glycyl-Lysyl-Cysteine [cytosol]. Transport of GlyLysCys, Extracellular, encoded by SLC15A1 or SLC15A2.
- H+ [cytosol] + Glycyl-Lysyl-Cysteine [cytosol] → H+ [extracellular] + Glycyl-Lysyl-Cysteine [extracellular]. Transport of GlyLysCys, Extracellular (reversible), encoded by SLC15A1 or SLC15A2.
- H+ [extracellular] + Glycyl-Lysyl-Phenylalanine [extracellular] → H+ [cytosol] + Glycyl-Lysyl-Phenylalanine [cytosol]. Transport of GlyLysPhe, Extracellular, encoded by SLC15A1 or SLC15A2.
- H+ [cytosol] + Glycyl-Lysyl-Phenylalanine [cytosol] → H+ [extracellular] + Glycyl-Lysyl-Phenylalanine [extracellular]. Transport of GlyLysPhe, Extracellular (reversible), encoded by SLC15A1 or SLC15A2.